Glycine, serine and threonine metabolism - Trichoplax adhaerens (placozoan)
KEGG pathway tad00260
Organism: Trichoplax adhaerens (placozoan) (Eukaryotes > Animals > other Eumetazoa > Placozoans)
Genes are placed on KEGG's reference pathway by orthology. The organism may not use every step.
Class: Metabolism > Amino acid metabolism

Serine biosynthesis, glycerate-3P => serine (module M00020, complete in this genome):
1) 3-Phospho-D-glycerate <=> 3-Phosphonooxypyruvate. 3-Phospho-D-glycerate + NAD+ <=> 3-Phosphonooxypyruvate + NADH + H+ (R01513, EC 1.1.1.95). Catalysed by D-3-phosphoglycerate dehydrogenase / 2-oxoglutarate reductase: TRIADDRAFT_37449.
2) 3-Phosphonooxypyruvate <=> O-Phospho-L-serine. O-Phospho-L-serine + 2-Oxoglutarate <=> 3-Phosphonooxypyruvate + L-Glutamate (R04173, EC 2.6.1.52). Catalysed by phosphoserine aminotransferase: TRIADDRAFT_38236.
3) O-Phospho-L-serine => L-Serine. O-Phospho-L-serine + H2O <=> L-Serine + Orthophosphate (R00582, EC 3.1.3.3). Catalysed by phosphoserine phosphatase: TRIADDRAFT_49601.

Glycine cleavage system (module M00621, complete in this genome):
1) Glycine + Lipoylprotein <=> [Protein]-S8-aminomethyldihydrolipoyllysine + CO2 (R03425, EC 1.4.4.2). Catalysed by glycine cleavage system P protein (glycine dehydrogenase): TRIADDRAFT_27926.
2) [Protein]-S8-aminomethyldihydrolipoyllysine + Tetrahydrofolate <=> Dihydrolipoylprotein + 5,10-Methylenetetrahydrofolate + Ammonia (R04125, EC 2.1.2.10). Catalysed by glycine cleavage system T protein (aminomethyltransferase): TRIADDRAFT_18436.
3) Dihydrolipoylprotein => Lipoylprotein. Dihydrolipoylprotein + NAD+ <=> Lipoylprotein + NADH + H+ (R03815, EC 1.8.1.4). Catalysed by dihydrolipoyl dehydrogenase: TRIADDRAFT_63944.
4) From the substrate of step 2: Glycine + Tetrahydrofolate => Ammonia + 5,10-Methylenetetrahydrofolate. Glycine + Tetrahydrofolate + NAD+ <=> 5,10-Methylenetetrahydrofolate + Ammonia + CO2 + NADH + H+ (R01221, EC 1.4.1.27). Catalysed by glycine cleavage system P protein (glycine dehydrogenase): TRIADDRAFT_27926; dihydrolipoyl dehydrogenase: TRIADDRAFT_63944; glycine cleavage system T protein (aminomethyltransferase): TRIADDRAFT_18436; glycine cleavage system H protein: TRIADDRAFT_37084.

Betaine metabolism, animals, betaine => glycine (module M00974, complete in this genome):
1) Betaine => N,N-Dimethylglycine. Betaine + L-Homocysteine <=> N,N-Dimethylglycine + L-Methionine (R02821, EC 2.1.1.5). Catalysed by betaine-homocysteine S-methyltransferase: TRIADDRAFT_63716, TRIADDRAFT_63717.
2) N,N-Dimethylglycine => Sarcosine. N,N-Dimethylglycine + Tetrahydrofolate + Electron-transferring flavoprotein <=> Sarcosine + 5,10-Methylenetetrahydrofolate + Reduced electron-transferring flavoprotein (R01565, EC 1.5.8.4). Catalysed by dimethylglycine dehydrogenase: TRIADDRAFT_54121.
3) Sarcosine => Glycine. Sarcosine + Tetrahydrofolate + Electron-transferring flavoprotein <=> Glycine + 5,10-Methylenetetrahydrofolate + Reduced electron-transferring flavoprotein (R00611, EC 1.5.8.3). Catalysed by sarcosine dehydrogenase: TRIADDRAFT_53512.

Cysteine biosynthesis, homocysteine + serine => cysteine (module M00338, complete in this genome):
1) L-Serine + L-Homocysteine => L-Cystathionine. L-Serine + L-Homocysteine <=> L-Cystathionine + H2O (R01290, EC 4.2.1.22). Catalysed by cystathionine beta-synthase: TRIADDRAFT_27648, TRIADDRAFT_30632, TRIADDRAFT_53449.
2) L-Cystathionine <=> L-Cysteine. L-Cystathionine + H2O <=> L-Cysteine + Ammonia + 2-Oxobutanoate (R01001, EC 4.4.1.1). Catalysed by cystathionine gamma-lyase: TRIADDRAFT_36312, TRIADDRAFT_64137.

Further reactions:
* Glycine <=> L-Serine. 5,10-Methylenetetrahydrofolate + Glycine + H2O <=> Tetrahydrofolate + L-Serine (R00945, EC 2.1.2.1). Catalysed by glycine hydroxymethyltransferase: TRIADDRAFT_20682, TRIADDRAFT_53932.
* L-Serine => Pyruvate. L-Serine <=> Pyruvate + Ammonia (R00220, EC 4.3.1.17, 4.3.1.19). Catalysed by L-serine/L-threonine ammonia-lyase: TRIADDRAFT_28057.
* Betaine aldehyde => Betaine. Betaine aldehyde + NAD+ + H2O <=> Betaine + NADH + 2 H+ (R02565, EC 1.2.1.8). Catalysed by aldehyde dehydrogenase family 7 member A1: TRIADDRAFT_35608.
* Betaine aldehyde => Betaine. Betaine aldehyde + NADP+ + H2O <=> Betaine + NADPH + 2 H+ (R02566, EC 1.2.1.8). Catalysed by aldehyde dehydrogenase family 7 member A1: TRIADDRAFT_35608.
* Glycine => Glyoxylate. Glycine + H2O + Oxygen <=> Glyoxylate + Ammonia + Hydrogen peroxide (R00366, EC 1.4.3.3). Catalysed by D-amino-acid oxidase: TRIADDRAFT_60526, TRIADDRAFT_60527, TRIADDRAFT_64116.
* Glycine <=> Sarcosine. S-Adenosyl-L-methionine + Glycine <=> S-Adenosyl-L-homocysteine + Sarcosine (R00367, EC 2.1.1.20). Catalysed by glycine N-methyltransferase: TRIADDRAFT_59780.
* Glycine <=> L-2-Amino-3-oxobutanoic acid. Acetyl-CoA + Glycine <=> CoA + L-2-Amino-3-oxobutanoic acid (R00371, EC 2.3.1.29). Catalysed by glycine C-acetyltransferase: TRIADDRAFT_19375.
* Glycine <=> Glyoxylate. Glycine + 2-Oxoglutarate <=> Glyoxylate + L-Glutamate (R00372, EC 2.6.1.44). Catalysed by alanine-glyoxylate transaminase / (R)-3-amino-2-methylpropionate-pyruvate transaminase: TRIADDRAFT_63204; alanine-glyoxylate transaminase / serine-glyoxylate transaminase / serine-pyruvate transaminase: TRIADDRAFT_26208.
* Glycine => 5-Aminolevulinate. Succinyl-CoA + Glycine <=> 5-Aminolevulinate + CoA + CO2 (R00830, EC 2.3.1.37). Catalysed by 5-aminolevulinate synthase: TRIADDRAFT_55298.
* L-Threonine => 2-Oxobutanoate. L-Threonine <=> 2-Oxobutanoate + Ammonia (R00996, EC 4.3.1.19). Catalysed by L-serine/L-threonine ammonia-lyase: TRIADDRAFT_28057.
* L-Threonine => L-2-Amino-3-oxobutanoic acid. L-Threonine + NAD+ <=> L-2-Amino-3-oxobutanoic acid + NADH + H+ (R01465, EC 1.1.1.103). Catalysed by threonine 3-dehydrogenase: TRIADDRAFT_24631.
* L-Serine <=> Hydroxypyruvate. L-Serine + Pyruvate <=> Hydroxypyruvate + L-Alanine (R00585, EC 2.6.1.51). Catalysed by alanine-glyoxylate transaminase / serine-glyoxylate transaminase / serine-pyruvate transaminase: TRIADDRAFT_26208.
* L-Serine <=> Glycine. L-Serine + Glyoxylate <=> Hydroxypyruvate + Glycine (R00588, EC 2.6.1.45). Catalysed by alanine-glyoxylate transaminase / serine-glyoxylate transaminase / serine-pyruvate transaminase: TRIADDRAFT_26208.
* L-Serine => L-Cysteine. L-Serine + Hydrogen sulfide <=> L-Cysteine + H2O (R00891, EC 4.2.1.22). Catalysed by cystathionine beta-synthase: TRIADDRAFT_27648, TRIADDRAFT_30632, TRIADDRAFT_53449.
* D-Glycerate <=> Hydroxypyruvate. D-Glycerate + NAD+ <=> Hydroxypyruvate + NADH + H+ (R01388, EC 1.1.1.81). Catalysed by glyoxylate/hydroxypyruvate reductase: TRIADDRAFT_18802, TRIADDRAFT_19940, TRIADDRAFT_63420.
* D-Glycerate <=> Hydroxypyruvate. D-Glycerate + NADP+ <=> Hydroxypyruvate + NADPH + H+ (R01392, EC 1.1.1.79, 1.1.1.81). Catalysed by glyoxylate/hydroxypyruvate reductase: TRIADDRAFT_18802, TRIADDRAFT_19940, TRIADDRAFT_63420.
* D-Glycerate => 2-Phospho-D-glycerate. D-Glycerate + ATP <=> 2-Phospho-D-glycerate + ADP (R08572, EC 2.7.1.165). Catalysed by glycerate 2-kinase: TRIADDRAFT_25450.
* 2-Phospho-D-glycerate <=> 3-Phospho-D-glycerate (R01518, EC 5.4.2.12). Catalysed by 2,3-bisphosphoglycerate-independent phosphoglycerate mutase: TRIADDRAFT_32533.

Modules complete in this genome:
* Serine biosynthesis, glycerate-3P => serine (M00020)
* Cysteine biosynthesis, homocysteine + serine => cysteine (M00338)
* Glycine cleavage system (M00621)
* Betaine metabolism, animals, betaine => glycine (M00974)
